Organism: Candidatus Puniceispirillum marinum IMCC1322, genome GCF_000024465.1 (Alphaproteobacteria); 10 of 11 orthologous groups of one pathway present.

- PrsA, Phosphoribosylpyrophosphate synthetase (COG0462; EC 2.7.6.1): SAR116_RS11240 (WP_013047064.1, 309 aa)
  D-ribose 5-phosphate + ATP = 5-phospho-alpha-D-ribose 1-diphosphate + AMP + H(+)
- HisG, ATP phosphoribosyltransferase (COG0040; EC 2.4.2.17): SAR116_RS02290 (WP_013045316.1, 299 aa)
  1-(5-phospho-beta-D-ribosyl)-ATP + diphosphate = 5-phospho-alpha-D-ribose 1-diphosphate + ATP
- HisI2, Phosphoribosyl-ATP pyrophosphohydrolase (COG0140; EC 3.6.1.31): SAR116_RS02265 (WP_013045311.1, 208 aa)
  1-(5-phospho-beta-D-ribosyl)-ATP + H2O = 1-(5-phospho-beta-D-ribosyl)-5'-AMP + diphosphate + H(+)
- HisI1, Phosphoribosyl-AMP cyclohydrolase (COG0139; EC 3.5.4.19): SAR116_RS02265 (WP_013045311.1, 208 aa)
  1-(5-phospho-beta-D-ribosyl)-5'-AMP + H2O = 1-(5-phospho-beta-D-ribosyl)-5-[(5-phospho-beta-D-ribosylamino)methylideneamino]imidazole-4-carboxamide
- HisA, Phosphoribosylformimino-5-aminoimidazole carboxamide ribonucleotide (ProFAR) isomerase (COG0106; EC 5.3.1.16): SAR116_RS02275 (WP_013045313.1, 246 aa)
  1-(5-phospho-beta-D-ribosyl)-5-[(5-phospho-beta-D-ribosylamino)methylideneamino]imidazole-4-carboxamide = 5-[(5-phospho-1-deoxy-D-ribulos-1-ylimino)methylamino]-1-(5-phospho-beta-D-ribosyl)imidazole-4-carboxamide
- HisF, Imidazole glycerol-phosphate, synthase subunit (COG0107; EC 4.3.2.10): SAR116_RS02270 (WP_013045312.1, 255 aa)
  5-[(5-phospho-1-deoxy-D-ribulos-1-ylimino)methylamino]-1-(5-phospho-beta-D-ribosyl)imidazole-4-carboxamide + L-glutamine = D-erythro-1-(imidazol-4-yl)glycerol 3-phosphate + 5-amino-1-(5-phospho-beta-D-ribosyl)imidazole-4-carboxamide + L-glutamate + H(+)
- HisH, Imidazole glycerol-phosphate synthase, glutamine amidotransferase subunit (COG0118; EC 4.3.2.10): SAR116_RS02280 (WP_013045314.1, 203 aa)
  5-[(5-phospho-1-deoxy-D-ribulos-1-ylimino)methylamino]-1-(5-phospho-beta-D-ribosyl)imidazole-4-carboxamide + L-glutamine = D-erythro-1-(imidazol-4-yl)glycerol 3-phosphate + 5-amino-1-(5-phospho-beta-D-ribosyl)imidazole-4-carboxamide + L-glutamate + H(+)
- HisB2, Imidazole glycerol-phosphate dehydratase (COG0131; EC 4.2.1.19): SAR116_RS13670 (WP_013045315.1, 559 aa)
  D-erythro-1-(imidazol-4-yl)glycerol 3-phosphate = 3-(imidazol-4-yl)-2-oxopropyl phosphate + H2O
- HisB1/GmhB, Histidinol phosphatase, HAD superfamily (COG0241; EC 3.1.3.15): SAR116_RS09290 (WP_238531141.1, 188 aa)
  L-histidinol phosphate + H2O = L-histidinol + phosphate
- HisD, Histidinol dehydrogenase (COG0141; EC 1.1.1.23): SAR116_RS00220 (WP_013044919.1, 436 aa), SAR116_RS06780 (WP_013046189.1, 433 aa), SAR116_RS10960 (WP_013047008.1, 430 aa)
  L-histidinol + 2 NAD(+) + H2O = L-histidine + 2 NADH + 3 H(+)
Not found in this genome: HIS2 (COG1387)

Pathway or system: Histidine biosynthesis.
